EMBL GEMs Symbiobacterium thermophilum IAM 14863 IAM14863: genome-scale metabolic model of Symbiobacterium thermophilum IAM 14863 IAM14863
Built automatically with CarveMe from the RefSeq genome (Machado et al. 2018, PMID 30192979).

The model has 1429 reactions, 1017 metabolites and 718 genes. Metabolites by compartment: cytosol 741, extracellular space 138, periplasm 138.
The model file names no subsystems; reactions are grouped by the subsystem or pathway that their identifiers have in BiGG, VMH, KEGG or MetaCyc, so a group may be only a fragment of its pathway.

Subsystems (reactions, genes):
- Exchange and demand reactions: 140, 0
- Glycerophospholipid metabolism: 113, 17
- Cell Envelope Biosynthesis: 111, 40
- Cofactor and Prosthetic Group Biosynthesis: 94, 82
- Nucleotide Salvage Pathway: 86, 51
- Transport, Inner Membrane: 84, 56
- Alternate Carbon Metabolism: 78, 72
- Transport: 65, 94
- Membrane Lipid Metabolism: 53, 22
- Transport, Outer Membrane Porin: 41, 1
- Arginine and proline metabolism: 32, 31
- Transport, extracellular: 30, 19
- Murein Recycling: 26, 17
- Tyrosine, Tryptophan, and Phenylalanine Metabolism: 23, 27
- Purine and Pyrimidine Biosynthesis: 22, 22
- Inorganic Ion Transport and Metabolism: 22, 12
- Glycolysis / Gluconeogenesis: 20, 23
- Valine, leucine, and isoleucine metabolism: 19, 16
- Reactions with no subsystem: 18, 16
- Amino acids and related molecules: 15, 12
- Histidine metabolism: 15, 12
- Threonine and Lysine Metabolism: 14, 12
- Oxidative Phosphorylation: 14, 25
- Methionine Metabolism: 13, 10
- Folate Metabolism: 12, 9
- Cysteine Metabolism: 11, 15
- Vitamins and Cofactor Biosynthesis: 11, 8
- Murein Biosynthesis: 11, 5
- Amino Acid Metabolism: 10, 7
- Pyruvate metabolism: 10, 11
- Citric Acid Cycle: 9, 13
- Glycine and Serine Metabolism: 9, 8
- Energy Metabolism: 9, 9
- Nitrogen metabolism: 8, 6
- Pentose phosphate pathway: 8, 10
- Carbohydrates and related molecules: 7, 7
- Valine, leucine and isoleucine degradation: 7, 8
- Aromatic Compounds Degradation, B Ketoadipate pathway: 6, 1
- Lipids: 6, 6
- Lysine metabolism: 6, 2
- Anaplerotic Reactions: 6, 7
- NAD Metabolism: 6, 4
- Transport, Outer Membrane: 5, 1
- Alanine and Aspartate Metabolism: 5, 7
- Central Metabolism: 5, 7
- Nucleotide Metabolism: 4, 4
- Methylglyoxal Metabolism: 4, 5
- 4 hydroxyphenylacetate catabolism: 4, 3
- Pyrimidine metabolism: 4, 3
- Fatty Acid Degradation: 3, 6
- Lysine biosynthesis: 3, 2
- Butanoate metabolism: 3, 3
- Fatty acid activation: 3, 4
- Galactose metabolism: 3, 0
- Glutamate metabolism: 3, 3
- Glyoxylate Metabolism: 3, 3
- Glycine, serine, alanine, and threonine metabolism: 3, 3
- TCA cycle: 3, 6
- Glycolysis: 2, 2
- Tyrosine metabolism: 2, 2
- Propanoate metabolism: 2, 4
- Nucleotides: 2, 2
- Tryptophan metabolism: 2, 2
- Sulfur metabolism: 2, 1
- Membrane bioenergetics: 2, 1
- Purine metabolism: 2, 1
- Folate biosynthesis: 2, 2
- Polyprenyl Metabolism: 2, 1
- Fatty Acid Metabolism: 2, 0
- Fructose and mannose metabolism: 2, 4
- Glyoxylate and dicarboxylate metabolism: 2, 2
- Biomass and maintenance functions: 2, 3
- Gluconeogenesis: 2, 2
- Nucleotides and nucleic acids: 2, 1
- Benzoate degradation: 1, 2
- Urea cycle and metabolism of amino groups: 1, 0
- Aminosugars metabolism: 1, 1
- Riboflavin metabolism: 1, 1
- Thiamine metabolism: 1, 0
- Purine metabolism (De novo): 1, 2
- Stickland Reaction: 1, 1
- Glycerolipid metabolism: 1, 1
- 1 2 Propanediol Catabolism: 1, 0
- Urea cycle/amino group metabolism: 1, 1
- Alternate Carbon and Nitrogen source, Amines and Polyamines Metabolism: 1, 0
- Other Amino Acid Metabolism: 1, 1
- Putative Transporters: 1, 0
- Fatty acid synthesis: 1, 0
- Methane metabolism: 1, 2
- Wood Ljungadhl Pathway: 1, 3
- Respiratory chain: 1, 0
- Glycine, serine and threonine metabolism: 1, 0
- One carbon pool by folate: 1, 1
- Glutathione metabolism: 1, 1
- Channel-type facilitator: 1, 5
- Photosynthesis: 1, 1
- Nicotinate and nicotinamide metabolism: 1, 1
- Other: 1, 0
- Nitrite metabolism: 1, 1
- Photorespiration/Glyoxylate Degredation: 1, 1
- Aromatic Acid Breakdown: 1, 1
- Redox Metabolism: 1, 1
- Raffinose Metabolism: 1, 1
- Pentose and glucuronate interconversions: 1, 0
- Glycogen and sucrose metabolism: 1, 1
- Alanine, aspartate and glutamate metabolism: 1, 1
- Oxidoreduction of electron transfer metabolites: 1, 1
- FUM transport: 1, 1
- SUC transport: 1, 0
- Cofactor and Prosthetic Group Metabolism: 1, 4
- ATP-driven transport: 1, 9
- Aminosugar metabolism: 1, 1
- UREA CYCLE: 1, 0

Biomass reaction Biomass reaction: 0.000215957 10-Formyltetrahydrofolate + 0.497466 L-Alanine + 0.000215957 S-Adenosyl-L-methionine + 0.286451 L-Arginine + 0.233442 L-Asparagine + 0.233442 L-Aspartate + 52.4155 ATP + 0.00504062 Calcium + 0.00504062 Chloride + 0.000557809 Coenzyme A + 9.68419e-05 Co2+ + 0.129292 CTP + 0.000686609 Cu2+ + 0.0886878 L-Cysteine + 0.0253397 DATP + 0.0261638 DCTP + 0.0261638 DGTP + 0.0253397 DTTP + 0.000215957 Flavin adenine dinucleotide oxidized + 0.00650293 Fe2+ + 0.00756142 Fe3+ + 0.254849 L-Glutamine + 0.254849 L-Glutamate + 0.59329 Glycine + 0.208303 GTP + 47.0666 H2O + 0.0917461 L-Histidine + 0.281354 L-Isoleucine + 0.189029 Potassium + 0.436303 L-Leucine + 0.332324 L-Lysine + 0.148832 L-Methionine + 0.00840103 Magnesium + 0.000215957 5,10-Methylenetetrahydrofolate + 0.000669178 Mn2+ + 9.68419e-05 Menaquinol 8 + 0.00177318 Nicotinamide adenine dinucleotide + 0.000432883 Nicotinamide adenine dinucleotide phosphate + 0.179414 L-Phenylalanine + 0.214074 L-Proline + 0.000215957 Pyridoxal 5'-phosphate + 0.000215957 Riboflavin + 0.208977 L-Serine + 0.004201 Sulfate + 0.000215957 5,6,7,8-Tetrahydrofolate + 0.000215957 Thiamine diphosphate + 0.245675 L-Threonine + 0.0550478 L-Tryptophan + 0.133541 L-Tyrosine + 0.0968419 Undecaprenyl-diphospho-N-acetylmuramoyl-(N-acetylglucosamine)-L-ala-D-glu-meso-2,6-diaminopimeloyl-D-ala-D-ala + 0.139553 UTP + 0.409798 L-Valine + 0.000330231 Zinc => 52.2462 ADP + 52.2462 H+ + 52.242 Phosphate + 0.749462 Diphosphate